Organism: Cardamine hirsuta
Source: MapMan bin assignment (PLAZA 5.0)

Genes assigned to this bin (2):
- CARHR007160
- CARHR122670

MapMan bin: Lipid metabolism > phytosterol biosynthesis > phytosterol C4-demethylation complex > methylsterol monooxygenase component SMO2
Identifier: 5.5.2.2
Parent bin: Lipid metabolism > phytosterol biosynthesis > phytosterol C4-demethylation complex
